Organism: Guptibacillus hwajinpoensis. Proteins placed by automatic annotation (unreviewed entries).

Sub-pathway: NH(3) and pyruvate from L-alanine
Step 1 of 1: alanine dehydrogenase (EC 1.4.1.1). Genes: AB986_16210 (A0A0J6CW56)
  L-alanine + NAD(+) + H2O = pyruvate + NH4(+) + NADH + H(+) [RHEA:18405]

Pathway: L-alanine degradation via dehydrogenase pathway (amino-acid degradation) in Guptibacillus hwajinpoensis.
